Galactose metabolism in Desulfuromonas thiophila

Class: Carbohydrate metabolism. Proteins placed by automatic annotation (unreviewed entries).

Member: UDP-glucose 4-epimerase (EC 5.1.3.2). Genes: SAMN05661003_11116 (A0A1G7CY35)
  UDP-alpha-D-glucose = UDP-alpha-D-galactose [RHEA:22168]
